DTTP biosynthesis in Adhaeribacter pallidiroseus

Class: Pyrimidine metabolism. Proteins placed by automatic annotation (unreviewed entries).

Member: thymidylate synthase (EC 2.1.1.45). Genes: thyA (AHMF7616_01803, A0A369QFJ8)
  dUMP + (6R)-5,10-methylene-5,6,7,8-tetrahydrofolate = 7,8-dihydrofolate + dTMP [RHEA:12104]
